A KEGG organism pathway
Organism: Amaranthus tricolor (tampala) (Eukaryotes > Plants > Eudicots > Amaranth family)
Projected from a reference pathway through KEGG orthologs, so not all of it need apply to this organism.

## Reactions
  Pelargonidin => Pelargonidin 3-O-glucoside. Pelargonidin + UDP-glucose <=> Pelargonidin 3-O-glucoside + UDP (R06534, EC 2.4.1.115). Catalysed by anthocyanidin 3-O-glucosyltransferase: 130818663.
  Cyanidin => Cyanidin 3-O-glucoside. Cyanidin + UDP-glucose <=> Cyanidin 3-O-glucoside + UDP (R06535, EC 2.4.1.115). Catalysed by anthocyanidin 3-O-glucosyltransferase: 130818663.
  Delphinidin => Delphinidin 3-O-glucoside. Delphinidin + UDP-glucose <=> Delphinidin 3-O-glucoside + UDP (R06536, EC 2.4.1.115). Catalysed by anthocyanidin 3-O-glucosyltransferase: 130818663.

This pathway is Anthocyanin biosynthesis - Amaranthus tricolor (tampala).
KEGG pathway atri00942
Class: Metabolism > Biosynthesis of other secondary metabolites

Anthocyanidins (aglycones) and anthocyanins (glycosides) are common plant pigments and belong to a structural subclass of flavonoids characterized by a 2-phenylbenzopyrylium unit. They are derived along the flavonoid modification pathways and further separated into three types, pelargonidin, cyanidin, and delphinidin, due to the different number of hydroxyl groups in the phenyl group.
